Target: Pla2g2f
Organism: Mus musculus (translated from human by orthology)
Identifier: Q9QZT4
Protein name: Group IIF secretory phospholipase A2

Regulation collected from pathway and interaction resources:
1. Signalling regulators without a cited paper, each activates Pla2g2f: Mapk1, Mapk3, Plcg1, Plcg2 [Wang]